Target: Ube2s
Organism: Mus musculus (translated from human by orthology)
Identifier: A0A0U1RQ75

Regulation collected from pathway and interaction resources:
1. Fzr1 (Fizzy-related protein homolog) activates Ube2s [HINT, SIGNOR, Wang; PMID 19822757, 23708001, 25306918, 25306923]
2. Akt1 (RAC-alpha serine/threonine-protein kinase) activates Ube2s [PhosphoSite, REACH, RLIMS-P, SIGNOR, Sparser, iPTMnet; PMID 27593939, 29562639, 34123793]
3. Cdc20 (Cell division cycle protein 20 homolog) activates Ube2s [HINT, SIGNOR; PMID 25306918, 25306923, 19822757]
4. Xrcc6 activates Ube2s [SIGNOR; PMID 27593939]
5. Signalling regulators without a cited paper, each activates Ube2s: Cdc14b [Wang]
6. Egr1 (Early growth response protein 1) induces transcription of Ube2s [PAZAR, TRRUST, DoRothEA confidence A; PMID 18780286]
7. Myc (Myc proto-oncogene protein) induces transcription of Ube2s [TFactS; PMID 11085504]
8. Srf (Serum response factor) induces transcription of Ube2s [TRRUST, DoRothEA confidence D; PMID 18780286]
9. Binding partners, no direction known: Anapc11 [HINT, Wang; PMID 20080579, 21700221, 22529100, 23288039, 23708001, 23708605, 23972993, 25043029, 25306918, 25306923, 25490258, 25825779, 25859049, 26811472, 27114510, 27120157, 27259151, 27522463, 27601667, 29517484, 32076268, 32152539, 32307883, 32393902, 33082289, 33306668, 34942047, 34942119, 35634770]; Anapc2 [DIP, HINT, Wang; PMID 23708001, 25306918, 25306923, 37735619]; Anapc4 [HINT, Wang; PMID 25306923, 37735619]; Birc2 [HINT, Lit-BM-17; PMID 21048196, 21113135]; Cdc23 [HINT, Wang; PMID 23708001, 25306918, 25306923]; Ubb [HINT, Lit-BM-17; PMID 26828794]; Ubc [HINT, Lit-BM-17; PMID 12524449, 12938929, 20622874, 21376237, 25306918, 28943312, 30017913, 30631154, 31230944, 33082289, 34642328, 34942047]